CTP biosynthesis via salvage pathway in Alkalibacterium gilvum

Class: Pyrimidine metabolism. Proteins placed by automatic annotation (unreviewed entries).

Sub-pathway: CTP from cytidine
Step 1 of 3: uridine/cytidine kinase (EC 2.7.1.48). Genes: udk (SAMN04488113_12826, A0A1H6U6U4)
  cytidine + ATP = CMP + ADP + H(+) [RHEA:24674]
  uridine + ATP = UMP + ADP + H(+) [RHEA:16825]
